Pantothenate biosynthesis II

Organism: Humulus lupulus var. lupulus
Source: Plant Reactome R-HLP-1119544; GO: pantothenate biosynthetic process (GO:0015940)

Inferred computationally, by protein orthology, from the curated rice pathway; names of forms and residue numbers follow that pathway's proteins.

Part of: Cofactor biosyntheses

Steps in order:

(1) Branched-chain amino acid aminotransferase
Inputs: 2OG + L-Val
Outputs: KIV + L-Glu
Location: cytosol
Catalysed by: branched-chain-amino-acid transaminase, branched-chain-amino-acid:2-oxoglutarate transaminase activity (EC 2.6.1.42)
Where:
  2OG = 2-oxoglutarate(2-)
  L-Val = L-valine zwitterion
  KIV = 3-methyl-2-oxobutanoate
  L-Glu = L-glutamate(1-)
  branched-chain-amino-acid transaminase = any of HUMLU_pri_001480F.g11.t2, Homologues of aminotransferase domain containing protein (LOC_OS04G47190.1)
  Homologues of aminotransferase domain containing protein (LOC_OS04G47190.1) = any of HUMLU_pri_002627F.g2.t1, HUMLU_pri_004331F.g5.t1, HUMLU_pri_006224F.g8.t1, HUMLU_pri_002547F.g18.t2, HUMLU_pri_000939F.g41.t1, HUMLU_pri_001372F.g12.t1
Follows, from another pathway: dihydroxy-acid dehydratase (in Valine biosynthesis)
Followed by: step 2

(2) 3-methyl-2-oxobutanoate hydroxymethyltransferase
Inputs: 5,10-methylene-THF + KIV + H2O
Outputs: 2-dehydropantoate + THF
Location: cytosol
Catalysed by: Homologues of 3-methyl-2-oxobutanoate hydroxymethyltransferase (LOC_OS01G12560.1), 3-methyl-2-oxobutanoate hydroxymethyltransferase activity (EC 2.1.2.11)
Where:
  5,10-methylene-THF = (6R)-5,10-methylenetetrahydrofolic acid
  2-dehydropantoate = 2-dehydropantoic acid
  THF = (6S)-5,6,7,8-tetrahydrofolate(2-)
  Homologues of 3-methyl-2-oxobutanoate hydroxymethyltransferase (LOC_OS01G12560.1) = any of HUMLU_pri_001084F.g45.t1, HUMLU_pri_004414F.g4.t1
Followed by: step 3

(3) 2-dehydropantoate 2-reductase
Inputs: 2-dehydropantoate + NADPH + H+
Outputs: L-pantoate + NADP+
Location: cytosol
Catalysed by: Homologues of glycerol-3-phosphate dehydrogenase (LOC_OS07G12640.1), 2-dehydropantoate 2-reductase activity (EC 1.1.1.169)
Where:
  L-pantoate = (R)-pantoate
  Homologues of glycerol-3-phosphate dehydrogenase (LOC_OS07G12640.1) = any of HUMLU_pri_000629F.g3.t1, HUMLU_pri_002128F.g12.t1
Followed by: step 4

(4) Pantoate--beta-alanine ligase
Inputs: L-pantoate + b-Ala + ATP
Outputs: PanK + PPi + AMP
Location: cytosol
Catalysed by: Homologues of pantoate--beta-alanine ligase (LOC_OS03G63490.1), pantoate-beta-alanine ligase activity (EC 6.3.2.1)
Where:
  b-Ala = beta-alanine zwitterion
  PanK = (R)-pantothenate
  Homologues of pantoate--beta-alanine ligase (LOC_OS03G63490.1) = any of HUMLU_pri_006873F.g1.t1, HUMLU_pri_000978F.g77.t1
Leads on, in another pathway, to: Pantothenate kinase (in Pantothenate and coenzyme A biosynthesis III)

Members (13): HUMLU_pri_000629F.g3.t1, HUMLU_pri_000939F.g41.t1, HUMLU_pri_000978F.g77.t1, HUMLU_pri_001084F.g45.t1, HUMLU_pri_001372F.g12.t1, HUMLU_pri_001480F.g11.t2, HUMLU_pri_002128F.g12.t1, HUMLU_pri_002547F.g18.t2, HUMLU_pri_002627F.g2.t1, HUMLU_pri_004331F.g5.t1, HUMLU_pri_004414F.g4.t1, HUMLU_pri_006224F.g8.t1, HUMLU_pri_006873F.g1.t1